2692629.3 (emmamglass/ProbioticsAndWomensHealth): Amino sugar and nucleotide sugar metabolism
Organism: Copranaerobaculum intestinale
18 reactions and 31 genes.
The model file names no subsystems; reactions are grouped by the subsystem or pathway that their identifiers have in BiGG, VMH, KEGG or MetaCyc, so a group may be only a fragment of its pathway.
The model names genes by KEGG entries, such as anr:Ana3638_24065. These are probably homologs, not this organism's own genes.

- Chitobiose + H2O <=> 2 N-Acetyl-beta-D-glucosamine in the cytosol. chitobiose N-acetylglucosaminohydrolase (EC 3.2.1.52), encoded by anr:Ana3638_24065 or abra:BN85314460 or lca:LSEI_0291.
- N-Acetyl-beta-D-glucosamine + Protein N-pros-phosphohistidine <=> N-Acetyl-D-glucosamine 6-phosphate + Protein histidine in the cytosol. Protein-N(pai)-phosphohistidine:sugar N(pai)-phosphotransferase (EC 2.7.1.69), encoded by cdc:CD196_2881.
- N-Acetyl-D-glucosamine 6-phosphate + H2O <=> Acetate + D-Glucosamine phosphate in the cytosol. N-Acetyl-D-glucosamine-6-phosphate amidohydrolase (EC 3.5.1.25), encoded by ciu:G4D55_06670 or lfu:HR49_14550 or ene:ENT_27910 or plw:D5F53_12375 or cbae:COR50_19930 or spoa:EQM13_15150 or lms:LMLG_0318.
- H2O + D-Glucosamine phosphate <=> NH3 + 6-O-phosphonato-beta-D-fructofuranose in the cytosol. D-Glucosamine-6-Phosphate Aminohydrolase (Ketol Isomerizing) (EC 3.5.99.6), encoded by ciu:G4D55_00995 or aarg:Aargi30884_29360.
- Acetyl-CoA + D-Glucosamine phosphate => CoA + H+ + N-Acetyl-D-glucosamine 6-phosphate in the cytosol. Glucosamine-Phosphate N-Acetyltransferase (EC 2.3.1.4), encoded by nbv:T478_0464.
- N-Acetyl-D-glucosamine 6-phosphate <=> N-Acetylmannosamine 6-phosphate in the cytosol. N-Acetyl-D-glucosamine 6-phosphate 2-epimerase (EC 5.1.3.9), encoded by psub:Pelsub_P2315 or cthd:CDO33_03985.
- 2-acetamido-3-O-[(1R)-1-carboxylatoethyl]-2-deoxy-6-O-phosphonato-beta-D-glucopyranose + H2O <=> D-Lactate + N-Acetyl-D-glucosamine 6-phosphate in the cytosol. N-Acetylmuramate 6-Phosphate Hydro-Lyase (N-Acetyl-D-Glucosamine 6-Phosphate Forming) (EC 4.2.1.126), encoded by fro:AALO17_25360.
- D-Glucosamine phosphate <=> D-Glucosamine1-phosphate in the cytosol. Phosphoglucosamine Mutase (EC 5.4.2.10), encoded by erb:A4V01_18025.
- D-Glucosamine1-phosphate + Acetyl-CoA => CoA + H+ + N-Acetyl-D-glucosamine1-phosphate in the cytosol. Glucosamine-1-Phosphate N-Acetyltransferase (EC 2.3.1.157), encoded by coz:A3Q34_10520 or ciu:G4D55_00655.
- N-Acetyl-D-glucosamine1-phosphate + UTP <=> PPi + UDP-N-acetylglucosamine in the cytosol. Udp-N-Acetylglucosamine Diphosphorylase (EC 2.7.7.23), encoded by coz:A3Q34_10520 or ciu:G4D55_00655.
- UDP-N-acetylglucosamine + Phosphoenolpyruvate => UDP-N-acetylglucosamine enolpyruvate + Phosphate in the cytosol. Phosphoenolpyruvate:Udp-N-Acetyl-D-Glucosamine 1-Carboxyvinyl-Transferase (EC 2.5.1.7), encoded by ciu:G4D55_00765 or lmoi:VV02_16290.
- UDP-MurNAc + NADP <=> UDP-N-acetylglucosamine enolpyruvate + NADPH + H+ in the cytosol. UDP-N-acetylmuramate:NADP+ oxidoreductase (EC 1.1.1.158, 1.3.1.98), encoded by erb:A4V01_14815 or ciu:G4D55_12390 or efa:EF2489.
- UDP-MurNAc + NAD <=> NADH + H+ + UDP-N-acetylglucosamine enolpyruvate in the cytosol. UDP-N-acetylmuramate:NADP+ oxidoreductase (EC 1.1.1.158, 1.3.1.98), encoded by erb:A4V01_14815 or ciu:G4D55_12390 or efa:EF2489.
- UDP-N-acetylglucosamine => UDP-2-acetamido-2,6-dideoxy-beta-L-arabino-4-hexulose + H2O in the cytosol. Udp-N-Acetylglucosamine Hydro-Lyase (Inverting; Udp-2-Acetamido-2,6-Dideoxy-Beta-L-Arabino-Hexos-4-Ulose-Forming) (EC 4.2.1.115), encoded by gah:GAH_01467.
- UDP-N-acetylglucosamine <=> UDP-N-acetyl-D-galactosamine in the cytosol. UDP-N-acetyl-D-glucosamine 4-epimerase (EC 5.1.3.2, 5.1.3.7), encoded by marr:BKP56_11475.
- UDP-N-acetyl-D-galactosamine + H2O + 2 NAD <=> UDP-N-acetyl-D-galactosaminuronic acid + 2 NADH + 3 H+ in the cytosol. rxn04703 (EC 1.1.1.-), encoded by marr:BKP56_11480.
- N-Acetylmuramate + Protein N-pros-phosphohistidine <=> Protein histidine + 2-acetamido-3-O-[(1R)-1-carboxylatoethyl]-2-deoxy-6-O-phosphonato-beta-D-glucopyranose in the cytosol. Protein-N(pai)-phosphohistidine:sugar N(pai)-phosphotransferase (EC 2.7.1.69), encoded by ciu:G4D55_02100 or aarg:Aargi30884_19370.
- UDP-L-Ara4O + L-Glutamate <=> UDP-L-Ara4N + 2-Oxoglutarate in the cytosol. rxn07474 (EC 2.6.1.87, 2.6.1.92), encoded by ded:DHBDCA_p2675.